UDP-alpha-D-glucuronate biosynthesis in Lentzea aerocolonigenes

Class: Nucleotide-sugar biosynthesis. Proteins placed by automatic annotation (unreviewed entries).

Sub-pathway: UDP-alpha-D-glucuronate from UDP-alpha-D-glucose
Step 1 of 1: UDP-glucose 6-dehydrogenase (EC 1.1.1.22). Genes: UK23_40035 (A0A0F0GIS7), UK23_24960 (A0A0F0GQP0), UK23_19825 (A0A0F0GVY8)
  UDP-alpha-D-glucose + 2 NAD(+) + H2O = UDP-alpha-D-glucuronate + 2 NADH + 3 H(+) [RHEA:23596]
